Organism: Daucus carota
Source: MapMan bin assignment (PLAZA 5.0)

Genes assigned to this bin (2):
- DCAR_001595
- DCAR_011303

MapMan bin: Cellular respiration > oxidative phosphorylation > cytochrome c reductase complex > component cytochrome c1
Identifier: 2.4.3.2
Parent bin: Cellular respiration > oxidative phosphorylation > cytochrome c reductase complex
